Organism: Mus musculus. Proteins placed by automatic annotation (unreviewed entries).

Other members. Genes: Papss1 (Q3TUA8), Q9QYS0, Papss2 (A0A494B923)

Pathway: sulfate assimilation (sulfur metabolism) in Mus musculus.
